Organism: Grallaria varia. Proteins placed by automatic annotation (unreviewed entries).

Member: alpha-1,3-mannosyl-glycoprotein 2-beta-N-acetylglucosaminyltransferase (EC 2.4.1.101). Genes: Mgat1 (GRAVAR_R14961, A0A7K9A6F9)
  N(4)-(alpha-D-Man-(1->3)-[alpha-D-Man-(1->3)-[alpha-D-Man-(1->6)]-alpha-D-Man-(1->6)]-beta-D-Man-(1->4)-beta-D-GlcNAc-(1->4)-beta-D-GlcNAc)-L-asparaginyl-[protein] (N-glucan mannose isomer 5A1,2) + UDP-N-acetyl-alpha-D-glucosamine = N(4)-{beta-D-GlcNAc-(1->2)-alpha-D-Man-(1->3)-[alpha-D-Man-(1->3)-[alpha-D-Man-(1->6)]-alpha-D-Man-(1->6)]-beta-D-Man-(1->4)-beta-D-GlcNAc-(1->4)-beta-D-GlcNAc}-L-asparaginyl-[protein] + UDP + H(+) [RHEA:11456]
Member: alpha-1,6-mannosyl-glycoprotein 2-beta-N-acetylglucosaminyltransferase (EC 2.4.1.143). Genes: Mgat2 (GRAVAR_R14691, A0A7K8ZI73)
  an N(4)-{beta-D-GlcNAc-(1->2)-alpha-D-Man-(1->3)-[alpha-D-Man-(1->6)]-beta-D-Man-(1->4)-beta-D-GlcNAc-(1->4)-beta-D-GlcNAc}-L-asparaginyl-[protein] + UDP-N-acetyl-alpha-D-glucosamine = N(4)-{beta-D-GlcNAc-(1->2)-alpha-D-Man-(1->3)-[beta-D-GlcNAc-(1->2)-alpha-D-Man-(1->6)]-beta-D-Man-(1->4)-beta-D-GlcNAc-(1->4)-beta-D-GlcNAc}-L-asparaginyl-[protein] + UDP + H(+) [RHEA:12941]
Member: UDP-N-acetylglucosamine--dolichyl-phosphate N-acetylglucosaminephosphotransferase (EC 2.7.8.15). Genes: Dpagt1 (GRAVAR_R11945, A0A7K9A4I2)
  a di-trans,poly-cis-dolichyl phosphate + UDP-N-acetyl-alpha-D-glucosamine = an N-acetyl-alpha-D-glucosaminyl-diphospho-di-trans,poly-cis-dolichol + UMP [RHEA:13289]
Member: dolichyldiphosphatase (EC 3.6.1.43). Genes: Dolpp1 (GRAVAR_R00371, A0A7K9A6K1)
  a di-trans,poly-cis-dolichyl diphosphate + H2O = a di-trans,poly-cis-dolichyl phosphate + phosphate + H(+) [RHEA:14385]
Member: xylosylprotein 4-beta-galactosyltransferase (EC 2.4.1.133). Genes: B4galt7 (GRAVAR_R06017, A0A7K8ZV02)
  3-O-(beta-D-xylosyl)-L-seryl-[protein] + UDP-alpha-D-galactose = 3-O-(beta-D-galactosyl-(1->4)-beta-D-xylosyl)-L-seryl-[protein] + UDP + H(+) [RHEA:15297]
Member: N-acetylgalactosaminide beta-1,3-galactosyltransferase (EC 2.4.1.122). Genes: C1galt1 (GRAVAR_R03939, A0A7K8ZG41)
  an N-acetyl-alpha-D-galactosaminyl derivative + UDP-alpha-D-galactose = a beta-D-galactosyl-(1->3)-N-acetyl-alpha-D-galactosaminyl derivative + UDP + H(+) [RHEA:15621]
Member: glucuronosyl-N-acetylglucosaminyl-proteoglycan 4-alpha-N-acetylglucosaminyltransferase (EC 2.4.1.224). Genes: Ext1c (GRAVAR_R12559, A0A7K9AB81)
  3-O-{[(1->4)-beta-D-GlcA-(1->4)-alpha-D-GlcNAc](n)-(1->4)-beta-D-GlcA-(1->3)-beta-D-Gal-(1->3)-beta-D-Gal-(1->4)-beta-D-Xyl}-L-seryl-[protein] + UDP-N-acetyl-alpha-D-glucosamine = 3-O-{alpha-D-GlcNAc-[(1->4)-beta-D-GlcA-(1->4)-alpha-D-GlcNAc](n)-(1->4)-beta-D-GlcA-(1->3)-beta-D-Gal-(1->3)-beta-D-Gal-(1->4)-beta-D-Xyl}-L-seryl-[protein] + UDP + H(+) [RHEA:16213]
Member: alpha-1,6-mannosyl-glycoprotein 6-beta-N-acetylglucosaminyltransferase (EC 2.4.1.155). Genes: Mgat5b (GRAVAR_R13548, A0A7K8ZNJ0), Mgat5 (GRAVAR_R00483, A0A7K9AEZ0)
  N(4)-{beta-D-GlcNAc-(1->2)-[beta-D-GlcNAc-(1->4)]-alpha-D-Man-(1->3)-[beta-D-GlcNAc-(1->2)-alpha-D-Man-(1->6)]-beta-D-Man-(1->4)-beta-D-GlcNAc-(1->4)-beta-D-GlcNAc}-L-asparaginyl-[protein] + UDP-N-acetyl-alpha-D-glucosamine = N(4)-{beta-D-GlcNAc-(1->2)-[beta-D-GlcNAc-(1->4)]-alpha-D-Man-(1->3)-[beta-D-GlcNAc-(1->2)-[beta-D-GlcNAc-(1->6)]-alpha-D-Man-(1->6)]-beta-D-Man-(1->4)-beta-D-GlcNAc-(1->4)-beta-D-GlcNAc}-L-asparaginyl-[protein] + UDP + H(+) [RHEA:16921]
Member: N-acetyllactosamine synthase (EC 2.4.1.90). Genes: B4galt4 (GRAVAR_R02484, A0A7K9A065), B4galt2 (GRAVAR_R06187, A0A7K9A2L3), B4galt1 (GRAVAR_R03654, A0A7K9AEF0)
  N-acetyl-D-glucosamine + UDP-alpha-D-galactose = beta-D-galactosyl-(1->4)-N-acetyl-D-glucosamine + UDP + H(+) [RHEA:17745]
Member: dolichyl-phosphate beta-D-mannosyltransferase (EC 2.4.1.83). Genes: Dpm1 (GRAVAR_R09514, A0A7K8ZTP0)
  a di-trans,poly-cis-dolichyl phosphate + GDP-alpha-D-mannose = a di-trans,poly-cis-dolichyl beta-D-mannosyl phosphate + GDP [RHEA:21184]
Member: dolichyl-diphosphooligosaccharide--protein glycotransferase (EC 2.4.99.18). Genes: Stt3b (GRAVAR_R01263, A0A7K8ZPB0), Stt3a (GRAVAR_R12324, A0A7K9A5Z1)
  a di-trans,poly-cis-dolichyl diphosphooligosaccharide + L-asparaginyl-[protein] = N(4)-(oligosaccharide-(1->4)-N-acetyl-beta-D-glucosaminyl-(1->4)-N-acetyl-beta-D-glucosaminyl)-L-asparaginyl-[protein] + a di-trans,poly-cis-dolichyl diphosphate + H(+) [RHEA:22980]
Member: galactosylgalactosylxylosylprotein 3-beta-glucuronosyltransferase (EC 2.4.1.135). Genes: B3gat2 (GRAVAR_R05553, A0A7K8ZMQ3), B3gat1_0 (GRAVAR_R06643, A0A7K9A1D4), B3gat1_1 (GRAVAR_R10647, A0A7K9A2E7)
  3-O-(beta-D-galactosyl-(1->3)-beta-D-galactosyl-(1->4)-beta-D-xylosyl)-L-seryl-[protein] + UDP-alpha-D-glucuronate = 3-O-(beta-D-GlcA-(1->3)-beta-D-Gal-(1->3)-beta-D-Gal-(1->4)-beta-D-Xyl)-L-seryl-[protein] + UDP + H(+) [RHEA:24168]
Member: GDP-Man:Man1GlcNAc2-PP-dolichol alpha-1,3-mannosyltransferase (EC 2.4.1.132); GDP-Man:Man2GlcNAc2-PP-dolichol alpha-1,6-mannosyltransferase (EC 2.4.1.257). Genes: Alg2 (GRAVAR_R01098, A0A7K8ZH49)
  a beta-D-Man-(1->4)-beta-D-GlcNAc-(1->4)-alpha-D-GlcNAc-diphospho-di-trans,poly-cis-dolichol + GDP-alpha-D-mannose = an alpha-D-Man-(1->3)-beta-D-Man-(1->4)-beta-D-GlcNAc-(1->4)-alpha-D-GlcNAc-diphospho-di-trans,poly-cis-dolichol + GDP + H(+) [RHEA:29515]
  an alpha-D-Man-(1->3)-beta-D-Man-(1->4)-beta-D-GlcNAc-(1->4)-alpha-D-GlcNAc-diphospho-di-trans,poly-cis-dolichol + GDP-alpha-D-mannose = an alpha-D-Man-(1->3)-[alpha-D-Man-(1->6)]-beta-D-Man-(1->4)-beta-D-GlcNAc-(1->4)-alpha-D-GlcNAc-diphospho-di-trans,poly-cis-dolichol + GDP + H(+) [RHEA:29519]
  a beta-D-Man-(1->4)-beta-D-GlcNAc-(1->4)-alpha-D-GlcNAc-diphospho-di-trans,poly-cis-dolichol + GDP-alpha-D-mannose = an alpha-D-Man-(1->6)-beta-D-Man-(1->4)-beta-D-GlcNAc-(1->4)-alpha-D-GlcNAc-diphospho-di-trans,poly-cis-dolichol + GDP + H(+) [RHEA:79023]
  an alpha-D-Man-(1->6)-beta-D-Man-(1->4)-beta-D-GlcNAc-(1->4)-alpha-D-GlcNAc-diphospho-di-trans,poly-cis-dolichol + GDP-alpha-D-mannose = an alpha-D-Man-(1->3)-[alpha-D-Man-(1->6)]-beta-D-Man-(1->4)-beta-D-GlcNAc-(1->4)-alpha-D-GlcNAc-diphospho-di-trans,poly-cis-dolichol + GDP + H(+) [RHEA:79027]
Member: GDP-Man:Man3GlcNAc2-PP-dolichol alpha-1,2-mannosyltransferase (EC 2.4.1.131). Genes: Alg11 (GRAVAR_R03685, A0A7K8ZW82)
  an alpha-D-Man-(1->3)-[alpha-D-Man-(1->6)]-beta-D-Man-(1->4)-beta-D-GlcNAc-(1->4)-alpha-D-GlcNAc-diphospho-di-trans,poly-cis-dolichol + 2 GDP-alpha-D-mannose = an alpha-D-Man-(1->2)-alpha-D-Man-(1->2)-alpha-D-Man-(1->3)-[alpha-D-Man-(1->6)]-beta-D-Man-(1->4)-beta-D-GlcNAc-(1->4)-alpha-D-GlcNAc-diphospho-di-trans,poly-cis-dolichol + 2 GDP + 2 H(+) [RHEA:29523]
Member: dolichyl-P-Man:Man5GlcNAc2-PP-dolichol alpha-1,3-mannosyltransferase (EC 2.4.1.258). Genes: Alg3 (GRAVAR_R07397, A0A7K9AFF8)
  an alpha-D-Man-(1->2)-alpha-D-Man-(1->2)-alpha-D-Man-(1->3)-[alpha-D-Man-(1->6)]-beta-D-Man-(1->4)-beta-D-GlcNAc-(1->4)-alpha-D-GlcNAc-diphospho-di-trans,poly-cis-dolichol + a di-trans,poly-cis-dolichyl beta-D-mannosyl phosphate = an alpha-D-Man-(1->2)-alpha-D-Man-(1->2)-alpha-D-Man-(1->3)-[alpha-D-Man-(1->3)-alpha-D-Man-(1->6)]-beta-D-Man-(1->4)-beta-D-GlcNAc-(1->4)-alpha-D-GlcNAc-diphospho-di-trans,poly-cis-dolichol + a di-trans,poly-cis-dolichyl phosphate + H(+) [RHEA:29527]
Member: dolichyl-P-Man:Man7GlcNAc2-PP-dolichol alpha-1,6-mannosyltransferase (EC 2.4.1.260). Genes: Alg12 (GRAVAR_R07246, A0A7K9A4C6)
  an alpha-D-Man-(1->2)-alpha-D-Man-(1->2)-alpha-D-Man-(1->3)-[alpha-D-Man-(1->2)-alpha-D-Man-(1->3)-alpha-D-Man-(1->6)]-beta-D-Man-(1->4)-beta-D-GlcNAc-(1->4)-alpha-D-GlcNAc-diphospho-di-trans,poly-cis-dolichol + a di-trans,poly-cis-dolichyl beta-D-mannosyl phosphate = an alpha-D-Man-(1->2)-alpha-D-Man-(1->2)-alpha-D-Man-(1->3)-[alpha-D-Man-(1->2)-alpha-D-Man-(1->3)-[alpha-D-Man-(1->6)]-alpha-D-Man-(1->6)]-beta-D-Man-(1->4)-beta-D-GlcNAc-(1->4)-alpha-D-GlcNAc-diphospho-di-trans,poly-cis-dolichol + a di-trans,poly-cis-dolichyl phosphate + H(+) [RHEA:29535]
Member: dolichyl-P-Glc:Man9GlcNAc2-PP-dolichol alpha-1,3-glucosyltransferase (EC 2.4.1.267). Genes: Alg6 (GRAVAR_R09175, A0A7K9A4I0)
  an alpha-D-Man-(1->2)-alpha-D-Man-(1->2)-alpha-D-Man-(1->3)-[alpha-D-Man-(1->2)-alpha-D-Man-(1->3)-[alpha-D-Man-(1->2)-alpha-D-Man-(1->6)]-alpha-D-Man-(1->6)]-beta-D-Man-(1->4)-beta-D-GlcNAc-(1->4)-alpha-D-GlcNAc-diphospho-di-trans,poly-cis-dolichol + a di-trans,poly-cis-dolichyl beta-D-glucosyl phosphate = an alpha-D-Glc-(1->3)-alpha-D-Man-(1->2)-alpha-D-Man-(1->2)-alpha-D-Man-(1->3)-[alpha-D-Man-(1->2)-alpha-D-Man-(1->3)-[alpha-D-Man-(1->2)-alpha-D-Man-(1->6)]-alpha-D-Man-(1->6)]-beta-D-Man-(1->4)-beta-D-GlcNAc-(1->4)-alpha-D-GlcNAc-diphospho-di-trans,poly-cis-dolichol + a di-trans,poly-cis-dolichyl phosphate + H(+) [RHEA:30635]
Member: glucosylceramide beta-1,4-galactosyltransferase (EC 2.4.1.274). Genes: B4galt5 (GRAVAR_R13971, A0A7K8ZRF5), B4galt6 (GRAVAR_R04160, A0A7K8ZRR0)
  a beta-D-glucosyl-(1<->1')-N-acylsphing-4-enine + UDP-alpha-D-galactose = a beta-D-Gal-(1->4)-beta-D-Glc-(1<->1)-Cer(d18:1(4E)) + UDP + H(+) [RHEA:31495]
Member: protein O-mannose beta-1,4-N-acetylglucosaminyltransferase (EC 2.4.1.312). Genes: Pomgnt2 (GRAVAR_R08410, A0A7K9AA18)
  3-O-(alpha-D-mannosyl)-L-threonyl-[protein] + UDP-N-acetyl-alpha-D-glucosamine = 3-O-(N-acetyl-beta-D-glucosaminyl-(1->4)-alpha-D-mannosyl)-L-threonyl-[protein] + UDP + H(+) [RHEA:37663]
Member. Genes: B4gat1 (GRAVAR_R07307, A0A7K8ZFD2)
  3-O-[beta-D-Xyl-(1->4)-Rib-ol-P-Rib-ol-P-3-beta-D-GalNAc-(1->3)-beta-D-GlcNAc-(1->4)-(O-6-P-alpha-D-Man)]-Thr-[protein] + UDP-alpha-D-glucuronate = 3-O-[beta-D-GlcA-(1->3)-beta-D-Xyl-(1->4)-Rib-ol-P-Rib-ol-P-3-beta-D-GalNAc-(1->3)-beta-D-GlcNAc-(1->4)-(O-6-P-alpha-D-Man)]-Thr-[protein] + UDP + H(+) [RHEA:46860]
Member: polypeptide N-acetylgalactosaminyltransferase (EC 2.4.1.41). Genes: Galnt10 (GRAVAR_R00553, A0A7K8ZAV8), Galnt14 (GRAVAR_R09582, A0A7K8ZCB5), Galnt16 (GRAVAR_R08478, A0A7K8ZLW5), Galnt11 (GRAVAR_R01097, A0A7K8ZXX5), Galntl6 (GRAVAR_R10097, A0A7K8ZZ04), Galnt3 (GRAVAR_R03392, A0A7K9A8X5)
  L-threonyl-[protein] + UDP-N-acetyl-alpha-D-galactosamine = a 3-O-[N-acetyl-alpha-D-galactosaminyl]-L-threonyl-[protein] + UDP + H(+) [RHEA:52424]
  L-seryl-[protein] + UDP-N-acetyl-alpha-D-galactosamine = a 3-O-[N-acetyl-alpha-D-galactosaminyl]-L-seryl-[protein] + UDP + H(+) [RHEA:23956]
Member: ditrans,polycis-polyprenyl diphosphate synthase [(2E,6E)-farnesyl diphosphate specific] (EC 2.5.1.87). Genes: Nus1 (GRAVAR_R12163, A0A7K8ZWJ8)
  n isopentenyl diphosphate + (2E,6E)-farnesyl diphosphate = a di-trans,poly-cis-polyprenyl diphosphate + n diphosphate [RHEA:53008]
Member: dolichyl-phosphate-mannose--protein mannosyltransferase (EC 2.4.1.109). Genes: Pomt1 (GRAVAR_R09767, A0A7K8ZZM5)
  a di-trans,poly-cis-dolichyl beta-D-mannosyl phosphate + L-threonyl-[protein] = 3-O-(alpha-D-mannosyl)-L-threonyl-[protein] + a di-trans,poly-cis-dolichyl phosphate + H(+) [RHEA:53396]
  a di-trans,poly-cis-dolichyl beta-D-mannosyl phosphate + L-seryl-[protein] = 3-O-(alpha-D-mannosyl)-L-seryl-[protein] + a di-trans,poly-cis-dolichyl phosphate + H(+) [RHEA:17377]
Member: D-ribitol-5-phosphate cytidylyltransferase (EC 2.7.7.40). Genes: Ispd (GRAVAR_R01116, A0A7K8ZLW4)
  D-ribulose 5-phosphate + CTP + H(+) = CDP-D-ribulose + diphosphate [RHEA:53612]
  D-ribitol 5-phosphate + CTP + H(+) = CDP-L-ribitol + diphosphate [RHEA:12456]
  D-ribose 5-phosphate + CTP + H(+) = CDP-D-ribose + diphosphate [RHEA:53872]
Member. Genes: Pomgnt1 (GRAVAR_R07494, A0A7K8ZZ83)
  3-O-(alpha-D-mannosyl)-L-threonyl-[protein] + UDP-N-acetyl-alpha-D-glucosamine = 3-O-(N-acetyl-beta-D-glucosaminyl-(1->2)-alpha-D-mannosyl)-L-threonyl-[protein] + UDP + H(+) [RHEA:54128]
Member. Genes: Fut7 (GRAVAR_R10768, A0A7K8ZH14)
  an N-acetyl-alpha-neuraminyl-(2->3)-beta-D-galactosyl-(1->4)-N-acetyl-beta-D-glucosaminyl derivative + GDP-beta-L-fucose = an alpha-Neu5Ac-(2->3)-beta-D-Gal-(1->4)-[alpha-L-Fuc-(1->3)]-beta-D-GlcNAc derivative + GDP + H(+) [RHEA:56076]
Member: 4-galactosyl-N-acetylglucosaminide 3-alpha-L-fucosyltransferase (EC 2.4.1.152). Genes: Fut9 (GRAVAR_R14796, A0A7K8ZFI2)
  an N-acetyl-alpha-neuraminyl-(2->3)-beta-D-galactosyl-(1->4)-N-acetyl-beta-D-glucosaminyl derivative + GDP-beta-L-fucose = an alpha-Neu5Ac-(2->3)-beta-D-Gal-(1->4)-[alpha-L-Fuc-(1->3)]-beta-D-GlcNAc derivative + GDP + H(+) [RHEA:56076]
  a beta-D-galactosyl-(1->4)-N-acetyl-beta-D-glucosaminyl derivative + GDP-beta-L-fucose = a beta-D-galactosyl-(1->4)-[alpha-L-fucosyl-(1->3)]-N-acetyl-beta-D-glucosaminyl derivative + GDP + H(+) [RHEA:14257]
  a neolactoside nLc4Cer + GDP-beta-L-fucose = a neolactoside III(3)-alpha-Fuc-nLc4Cer + GDP + H(+) [RHEA:48376]
  an alpha-Neu5Ac-(2->3)-beta-D-Gal-(1->4)-beta-D-GlcNAc-(1->3)-beta-D-Gal-(1->4)-beta-D-GlcNAc derivative + GDP-beta-L-fucose = an alpha-Neu5Ac-(2->3)-beta-D-Gal-(1->4)-beta-D-GlcNAc-(1->3)-beta-D-Gal-(1->4)-[alpha-L-Fuc-(1->3)]-beta-D-GlcNAc derivative + GDP + H(+) [RHEA:68044]
  alpha-D-galactosyl-(1->3)-beta-D-galactosyl-(1->4)-N-acetyl-beta-D-glucosaminyl-(1->3)-beta-D-galactosyl-(1->4)-beta-D-glucosyl-(1<->1')-ceramide + GDP-beta-L-fucose = a neolactoside IV(3)-alpha-Gal,III(3)-alpha-Fuc-nLc4Cer + GDP + H(+) [RHEA:48380]
  alpha-N-glycoloylneuraminosyl-(2->3)-beta-D-galactosyl-(1->4)-N-acetyl-beta-D-glucosaminyl-(1->3)-beta-D-galactosyl-(1->4)-N-acetyl-beta-D-glucosaminyl-(1->3)-beta-D-galactosyl-(1->4)-beta-D-glucosyl-(1<->1')-ceramide + GDP-beta-L-fucose = alpha-N-glycoloylneuraminosyl-(2->3)-beta-D-galactosyl-(1->4)-N-acetyl-beta-D-glucosaminyl-(1->3)-beta-D-galactosyl-(1->4)-[alpha-L-fucosyl-(1->3)]-N-acetyl-beta-D-glucosaminyl-(1->3)-beta-D-galactosyl-(1->4)-beta-D-glucosyl-(1<->1')-ceramide + GDP + H(+) [RHEA:48388]
  an alpha-L-Fuc-(1->2)-beta-D-Gal-(1->4)-beta-D-GlcNAc derivative + GDP-beta-L-fucose = an alpha-L-Fuc-(1->2)-beta-D-Gal-(1->4)-[alpha-L-Fuc-(1->3)]-beta-D-GlcNAc derivative + GDP + H(+) [RHEA:77191]
  beta-D-Gal-(1->4)-beta-D-GlcNAc-(1->3)-beta-D-Gal-(1->4)-D-Glc + GDP-beta-L-fucose = beta-D-Gal-(1->4)-[alpha-L-Fuc-(1->3)]-beta-D-GlcNAc-(1->3)-beta-D-Gal-(1->4)-D-Glc + GDP + H(+) [RHEA:77187]
Member: 4-galactosyl-N-acetylglucosaminide 3-alpha-L-fucosyltransferase (EC 2.4.1.152); 3-galactosyl-N-acetylglucosaminide 4-alpha-L-fucosyltransferase (EC 2.4.1.65). Genes: Fut6 (GRAVAR_R08229, A0A7K8ZZP8)
  an N-acetyl-alpha-neuraminyl-(2->3)-beta-D-galactosyl-(1->4)-N-acetyl-beta-D-glucosaminyl derivative + GDP-beta-L-fucose = an alpha-Neu5Ac-(2->3)-beta-D-Gal-(1->4)-[alpha-L-Fuc-(1->3)]-beta-D-GlcNAc derivative + GDP + H(+) [RHEA:56076]
  a beta-D-galactosyl-(1->4)-N-acetyl-beta-D-glucosaminyl derivative + GDP-beta-L-fucose = a beta-D-galactosyl-(1->4)-[alpha-L-fucosyl-(1->3)]-N-acetyl-beta-D-glucosaminyl derivative + GDP + H(+) [RHEA:14257]
  an alpha-Neu5Ac-(2->3)-beta-D-Gal-(1->4)-beta-D-GlcNAc-(1->3)-beta-D-Gal-(1->4)-[alpha-L-Fuc-(1->3)]-beta-D-GlcNAc derivative + GDP-beta-L-fucose = an alpha-Neu5Ac-(2->3)-beta-D-Gal-(1->4)-[alpha-L-Fuc-(1->3)]-beta-D-GlcNAc-(1->3)-beta-D-Gal-(1->4)-[alpha-L-Fuc-(1->3)]-beta-D-GlcNAc derivative + GDP + H(+) [RHEA:52864]
  beta-D-galactosyl-(1->4)-N-acetyl-D-glucosamine + GDP-beta-L-fucose = beta-D-galactosyl-(1->4)-[alpha-L-fucosyl-(1->3)]-N-acetyl-D-glucosamine + GDP + H(+) [RHEA:62824]
  a beta-D-galactosyl-(1->3)-N-acetyl-beta-D-glucosaminyl derivative + GDP-beta-L-fucose = a beta-D-galactosyl-(1->3)-[alpha-L-fucosyl-(1->4)]-N-acetyl-beta-D-glucosaminyl derivative + GDP + H(+) [RHEA:23628]
  an alpha-Neu5Ac-(2->3)-beta-D-Gal-(1->3)-D-GlcNAc derivative + GDP-beta-L-fucose = an alpha-Neu5Ac-(2->3)-beta-D-Gal-(1->3)-[alpha-L-Fuc-(1->4)]-beta-D-GlcNAc derivative + GDP + H(+) [RHEA:62904]
Member: 4-galactosyl-N-acetylglucosaminide 3-alpha-L-fucosyltransferase (EC 2.4.1.152). Genes: Fut4 (GRAVAR_R10667, A0A7K8ZDC8)
  an N-acetyl-alpha-neuraminyl-(2->3)-beta-D-galactosyl-(1->4)-N-acetyl-beta-D-glucosaminyl derivative + GDP-beta-L-fucose = an alpha-Neu5Ac-(2->3)-beta-D-Gal-(1->4)-[alpha-L-Fuc-(1->3)]-beta-D-GlcNAc derivative + GDP + H(+) [RHEA:56076]
  a beta-D-galactosyl-(1->4)-N-acetyl-beta-D-glucosaminyl derivative + GDP-beta-L-fucose = a beta-D-galactosyl-(1->4)-[alpha-L-fucosyl-(1->3)]-N-acetyl-beta-D-glucosaminyl derivative + GDP + H(+) [RHEA:14257]
  an alpha-Neu5Ac-(2->3)-beta-D-Gal-(1->4)-beta-D-GlcNAc-(1->3)-beta-D-Gal-(1->4)-beta-D-GlcNAc derivative + GDP-beta-L-fucose = an alpha-Neu5Ac-(2->3)-beta-D-Gal-(1->4)-beta-D-GlcNAc-(1->3)-beta-D-Gal-(1->4)-[alpha-L-Fuc-(1->3)]-beta-D-GlcNAc derivative + GDP + H(+) [RHEA:68044]
  an alpha-Neu5Ac-(2->3)-beta-D-Gal-(1->4)-beta-D-GlcNAc6S derivative + GDP-beta-L-fucose = an alpha-Neu5Ac-(2->3)-beta-D-Gal-(1->4)-[alpha-L-Fuc-(1->3)]-beta-D-GlcNAc6S derivative + GDP + H(+) [RHEA:62004]
Member. Genes: Uggt1 (GRAVAR_R02626, A0A7K8ZFM0)
  N(4)-(alpha-D-Man-(1->2)-alpha-D-Man-(1->2)-alpha-D-Man-(1->3)-[alpha-D-Man-(1->2)-alpha-D-Man-(1->3)-[alpha-D-Man-(1->2)-alpha-D-Man-(1->6)]-alpha-D-Man-(1->6)]-beta-D-Man-(1->4)-beta-D-GlcNAc-(1->4)-beta-D-GlcNAc)-L-asparaginyl-[protein] (N-glucan mannose isomer 9A1,2,3B1,2,3) + UDP-alpha-D-glucose = N(4)-(alpha-D-Glc-(1->3)-alpha-D-Man-(1->2)-alpha-D-Man-(1->2)-alpha-D-Man-(1->3)-[alpha-D-Man-(1->2)-alpha-D-Man-(1->3)-[alpha-D-Man-(1->2)-alpha-D-Man-(1->6)]-alpha-D-Man-(1->6)]-beta-D-Man-(1->4)-beta-D-GlcNAc-(1->4)-beta-D-GlcNAc)-L-asparaginyl-[protein] + UDP + H(+) [RHEA:61304]
Member: peptide-O-fucosyltransferase (EC 2.4.1.221). Genes: Fut11 (GRAVAR_R04680, A0A7K9A7S1)
  L-seryl-[protein] + GDP-beta-L-fucose = 3-O-(alpha-L-fucosyl)-L-seryl-[protein] + GDP + H(+) [RHEA:63644]
  L-threonyl-[protein] + GDP-beta-L-fucose = 3-O-(alpha-L-fucosyl)-L-threonyl-[protein] + GDP + H(+) [RHEA:70491]
Member: peptide-O-fucosyltransferase (EC 2.4.1.221). Genes: Fut10 (GRAVAR_R08729, A0A7K9A3U3), Pofut1 (GRAVAR_R04763, A0A7K9A4X4)
  L-threonyl-[protein] + GDP-beta-L-fucose = 3-O-(alpha-L-fucosyl)-L-threonyl-[protein] + GDP + H(+) [RHEA:70491]
  L-seryl-[protein] + GDP-beta-L-fucose = 3-O-(alpha-L-fucosyl)-L-seryl-[protein] + GDP + H(+) [RHEA:63644]
Member: polyprenal reductase (EC 1.3.1.94); 3-oxo-5alpha-steroid 4-dehydrogenase (NADP(+)) (EC 1.3.1.22). Genes: Srd5a3 (GRAVAR_R06253, A0A7K9A1H5)
  a di-trans,poly-cis-dolichal + NADP(+) = a di-trans,poly-cis-polyprenal + NADPH + H(+) [RHEA:80727]
  17beta-hydroxy-5alpha-androstan-3-one + NADP(+) = testosterone + NADPH + H(+) [RHEA:50820]
  androst-4-ene-3,17-dione + NADPH + H(+) = 5alpha-androstan-3,17-dione + NADP(+) [RHEA:50816]
  a 3-oxo-5alpha-steroid + NADP(+) = a 3-oxo-Delta(4)-steroid + NADPH + H(+) [RHEA:54384]
Other members. Genes: Dad1 (GRAVAR_R11797, A0A7K8ZG55), Tmtc2 (GRAVAR_R11616, A0A7K8ZGG7), Galnt1 (GRAVAR_R08324, A0A7K8ZHN4), Alg9 (GRAVAR_R13726, A0A7K8ZPD7), Ogt (GRAVAR_R03214, A0A7K8ZR28), Ext1 (GRAVAR_R07314, A0A7K8ZT87), Dpm2 (GRAVAR_R00787, A0A7K8ZUJ3), Galnt7 (GRAVAR_R08496, A0A7K8ZVN2), Tmtc3 (GRAVAR_R13121, A0A7K8ZW00), Rpn1 (GRAVAR_R11866, A0A7K8ZWA1), Tmtc1 (GRAVAR_R02981, A0A7K8ZWB0), Alg8 (GRAVAR_R10971, A0A7K8ZWS4), Ostc (GRAVAR_R01268, A0A7K8ZY60), B4galt3_1 (GRAVAR_R06642, A0A7K9A066), Rpn2 (GRAVAR_R04425, A0A7K9A1N1), Ddost (GRAVAR_R14523, A0A7K9A350), Tmtc4 (GRAVAR_R11448, A0A7K9A8E6), Galnt17 (GRAVAR_R14271, A0A7K9ADE5), Magt1 (GRAVAR_R02542, A0A7K9AFL5), Dpm3 (GRAVAR_R14735, A0A7K9AH86)

Pathway: protein glycosylation (protein modification) in Grallaria varia.
